Integrated stress response (ISR) signaling pathway - Chitinimonas koreensis
KEGG pathway cks04156
Organism: Chitinimonas koreensis (Prokaryotes > Bacteria > Betaproteobacteria > Chitinimonas)
Derived from the reference map by orthology, which does not show that the pathway is active here.
Class: Cellular Processes > Cell growth and death

## Genes
htpG (H9L41_06210): molecular chaperone HtpG [K04079]
H9L41_00380: tRNA-Met [K14230]
H9L41_07560: tRNA-Ile [K14230]
H9L41_22155: tRNA-Met [K14230]
dnaK (H9L41_19910): molecular chaperone DnaK [K04043]
groL (H9L41_21550): chaperonin GroEL [K04077; EC 5.6.1.7]
